One subsystem of 1463165.411 (emmamglass/ProbioticsAndWomensHealth), a genome-scale metabolic model of Klebsiella quasipneumoniae: 3 reactions and 7 genes.
The model file names no subsystems; reactions are grouped by the subsystem or pathway that their identifiers have in BiGG, VMH, KEGG or MetaCyc, so a group may be only a fragment of its pathway.
Identifiers like kpe:KPK_1599 are KEGG genes, often of other species, which seem to stand in for this genome's matching genes.

1. (R)-Prunasin beta-D-glucohydrolase, EC 3.2.1.118
   H2O + (R)-Prunasin <-> Mandelonitrile + ALPHA-D-GLUCOSE  (cytosol)
   Genes: kpe:KPK_1599 or mfol:DXT68_14260 or ebu:CUC76_21495 or noa:BKM31_32915 or now:GBF35_11770

2. amygdalin beta-glucosidase, EC 3.2.1.117
   (R)-Prunasin + ALPHA-D-GLUCOSE <-> (R)-Amygdalin + H2O  (cytosol)
   Genes: kpe:KPK_1599 or mfol:DXT68_14260 or ebu:CUC76_21495 or noa:BKM31_32915 or now:GBF35_11770

3. (5-Glutamyl)-peptide:amino-acid 5-glutamyltransferase, EC 2.3.2.2
   L-3-Cyanoalanine + L-Glutamate <-> gamma-Glutamyl-beta-cyanoalanine + H2O  (cytosol)
   Genes: ebu:CUC76_17225 or bph:Bphy_4543

Genes: kpe:KPK_1599, mfol:DXT68_14260, ebu:CUC76_21495, noa:BKM31_32915, now:GBF35_11770, ebu:CUC76_17225, bph:Bphy_4543

Subsystem: Cyanoamino acid metabolism